Pathway: Thiamine metabolism - Trueperella bialowiezensis
KEGG pathway tbw00730
Organism: Trueperella bialowiezensis (Prokaryotes > Bacteria > Actinomycetota > Trueperella)
The steps and any description are KEGG's general ones. This genome's genes are matched to them by orthology.
Class: Metabolism > Metabolism of cofactors and vitamins

## Reactions
- Thiamin monophosphate => Thiamin diphosphate. ATP + Thiamin monophosphate <=> ADP + Thiamin diphosphate (R00617, EC 2.7.4.16). Catalysed by thiamine-monophosphate kinase: thiL (NCTC13354_01761).
- Thiamin monophosphate => Thiamine. Thiamin monophosphate + H2O <=> Thiamine + Orthophosphate (R02135, EC 3.1.3.100). Catalysed by ribosome biogenesis GTPase / thiamine phosphate phosphatase: rsgA_1 (NCTC13354_01445), rsgA_2 (NCTC13354_01621).
- Thiamin diphosphate => Thiamin monophosphate. Thiamin diphosphate + H2O <=> Thiamin monophosphate + Orthophosphate (R00615, EC 3.6.1.-). Catalysed by ribosome biogenesis GTPase / thiamine phosphate phosphatase: rsgA_1, rsgA_2.
- Thiamin diphosphate => Thiamin triphosphate. Thiamin diphosphate + ADP <=> Thiamin triphosphate + AMP (R11319, EC 2.7.4.3). Catalysed by adenylate kinase: adk (NCTC13354_00523).
- D-Glyceraldehyde 3-phosphate + Pyruvate => 1-Deoxy-D-xylulose 5-phosphate. Pyruvate + D-Glyceraldehyde 3-phosphate <=> 1-Deoxy-D-xylulose 5-phosphate + CO2 (R05636, EC 2.2.1.7). Catalysed by 1-deoxy-D-xylulose-5-phosphate synthase: dxs (NCTC13354_00184).
